223184.29 (emmamglass/ProbioticsAndWomensHealth): Caprolactam degradation
Organism: Kocuria marina
3 reactions and 5 genes.
The model file names no subsystems; reactions are grouped by the subsystem or pathway that their identifiers have in BiGG, VMH, KEGG or MetaCyc, so a group may be only a fragment of its pathway.
Gene identifiers with a prefix, such as lmoi:VV02_08280, appear to be sequence matches in KEGG and can belong to other species.

1. cyclohexanol:NAD+ oxidoreductase, EC 1.1.1.245, 1.1.1.90
   Cyclohexanone + NADH + H+ <-> Hexalin + NAD  (cytosol)
   Genes: ag:BAC80215

2. epsilon-Caprolactone lactonohydrolase, EC 3.1.1.-, 3.1.1.17
   2-Oxepanone + H2O -> 6-Hydroxyhexanoate + H+  (cytosol)
   Genes: lmoi:VV02_08280 or lmoi:VV02_16325 or soo:FBF35_03265

3. N-cyclohexylformamide hydro-lyase, EC 4.2.1.103
   N-Cyclohexylformamide + H+ <-> Cyclohexyl isocyanide + H2O  (cytosol)
   Genes: aalg:AREALGSMS7_04982

Genes: ag:BAC80215, lmoi:VV02_08280, lmoi:VV02_16325, soo:FBF35_03265, aalg:AREALGSMS7_04982